AGORA2 Brachyspira aalborgi PC2777IV: Tryptophan metabolism
Organism: Brachyspira aalborgi PC2777IV
9 reactions and 8 genes.

reaction | equation | compartment | EC | gene rule | PMID
ACACT1r: Acetyl Coenzyme A C-Acetyltransferase | 2 Acetyl-CoA <=> Acetoacetyl-CoA + CoA | cytosol | 2.3.1.9 | Brachyspira_aalborgi_PC2777IV__.RAST.CDS.1246 or Brachyspira_aalborgi_PC2777IV__.RAST.CDS.1246 | -
ANS: anthranilate synthase | chorismate + L-glutamine => anthranilate + L-glutamate + H+ + Pyruvate | cytosol | 4.1.3.27 | Brachyspira_aalborgi_PC2777IV__.RAST.CDS.2281 and Brachyspira_aalborgi_PC2777IV__.RAST.CDS.2280 | -
ANPRT: anthranilate phosphoribosyltransferase | anthranilate + 5-Phospho-alpha-D-ribose 1-diphosphate => Diphosphate + N-(5-Phospho-D-ribosyl)anthranilate | cytosol | 2.4.2.18 | Brachyspira_aalborgi_PC2777IV__.RAST.CDS.2279 | -
PRAI: phosphoribosylanthranilate isomerase | N-(5-Phospho-D-ribosyl)anthranilate <=> 1-(2-Carboxyphenylamino)-1-deoxy-D-ribulose 5-phosphate | cytosol | 5.3.1.24 | Brachyspira_aalborgi_PC2777IV__.RAST.CDS.2277 | -
IGPS: indole-3-glycerol-phosphate synthase | 1-(2-Carboxyphenylamino)-1-deoxy-D-ribulose 5-phosphate + H+ => C-(3-Indolyl)-glycerol 3-phosphate + CO2 + H2O | cytosol | 4.1.1.48 | Brachyspira_aalborgi_PC2777IV__.RAST.CDS.2278 | -
TRPS1: tryptophan synthase (indoleglycerol phosphate) | C-(3-Indolyl)-glycerol 3-phosphate + L-serine => Glyceraldehyde 3-phosphate + H2O + L-tryptophan | cytosol | 4.2.1.20 | Brachyspira_aalborgi_PC2777IV__.RAST.CDS.2275 and Brachyspira_aalborgi_PC2777IV__.RAST.CDS.2276 | -
TRPS3r: (1S,2R)-1-C-(indol-3-yl)glycerol 3-phosphate | C-(3-Indolyl)-glycerol 3-phosphate <=> Glyceraldehyde 3-phosphate + Indole | cytosol | 4.2.1.20 | Brachyspira_aalborgi_PC2777IV__.RAST.CDS.2275 and Brachyspira_aalborgi_PC2777IV__.RAST.CDS.2276 | -
TRPS2: tryptophan synthase (indole) | Indole + L-serine => H2O + L-tryptophan | cytosol | 4.2.1.122, 4.2.1.20 | Brachyspira_aalborgi_PC2777IV__.RAST.CDS.2276 and Brachyspira_aalborgi_PC2777IV__.RAST.CDS.2275 | -
ANS2: anthranilate synthase 2 | chorismate + Ammonium => anthranilate + H2O + H+ + Pyruvate | cytosol | 4.1.3.27 | Brachyspira_aalborgi_PC2777IV__.RAST.CDS.2280 and Brachyspira_aalborgi_PC2777IV__.RAST.CDS.2281 | -